Organism: Neptunicella marina. Proteins placed by automatic annotation (unreviewed entries).

Member: glucosamine-1-phosphate N-acetyltransferase (EC 2.3.1.157); UDP-N-acetylglucosamine diphosphorylase (EC 2.7.7.23). Genes: glmU (H8B19_11805, A0A8J6IW05)
  alpha-D-glucosamine 1-phosphate + acetyl-CoA = N-acetyl-alpha-D-glucosamine 1-phosphate + CoA + H(+) [RHEA:13725]
  N-acetyl-alpha-D-glucosamine 1-phosphate + UTP + H(+) = UDP-N-acetyl-alpha-D-glucosamine + diphosphate [RHEA:13509]
Member: UDP-3-O-(3-hydroxymyristoyl)glucosamine N-acyltransferase (EC 2.3.1.191). Genes: lpxD (H8B19_03280, A0A8J6ISP6)
  a UDP-3-O-[(3R)-3-hydroxyacyl]-alpha-D-glucosamine + a (3R)-hydroxyacyl-[ACP] = a UDP-2-N,3-O-bis[(3R)-3-hydroxyacyl]-alpha-D-glucosamine + holo-[ACP] + H(+) [RHEA:53836]
Member: lipid-A-disaccharide synthase (EC 2.4.1.182). Genes: lpxB (H8B19_03265, A0A8J6ISB6)
  a lipid X + a UDP-2-N,3-O-bis[(3R)-3-hydroxyacyl]-alpha-D-glucosamine = a lipid A disaccharide + UDP + H(+) [RHEA:67828]

Pathway: LPS lipid A biosynthesis (bacterial outer membrane biogenesis) in Neptunicella marina.
